Organism: Phreatobacter oligotrophus. Proteins placed by automatic annotation (unreviewed entries).

Sub-pathway: S-methyl-5-thio-alpha-D-ribose 1-phosphate from S-methyl-5'-thioadenosine (phosphorylase route)
Step 1 of 1: S-methyl-5'-thioadenosine phosphorylase (EC 2.4.2.28). Genes: mtnP (C8P69_106137, A0A2T4Z181)
  S-methyl-5'-thioadenosine + phosphate = 5-(methylsulfanyl)-alpha-D-ribose 1-phosphate + adenine [RHEA:11852]

Pathway: L-methionine biosynthesis via salvage pathway (amino-acid biosynthesis) in Phreatobacter oligotrophus.
